A KEGG organism pathway
Organism: Balaenoptera acutorostrata scammoni (minke whale) (Eukaryotes > Animals > Mammals > Artiodactyla)
Derived from the reference map by orthology, which does not show that the pathway is active here.

Genes
- 103007396: carbonyl reductase [NADPH] 1-like [K00079; EC 1.1.1.184, 1.1.1.189, 1.1.1.197]
- 102999256: arylamine N-acetyltransferase 1-like [K00622; EC 2.3.1.5]
- 103008900: UDP-glucuronosyltransferase 2B17-like [K00699; EC 2.4.1.17]
- UGT2A3 (103009971): UDP glucuronosyltransferase family 2 member A3 [K00699; EC 2.4.1.17]
- UGT1A3 (103011957): UDP glucuronosyltransferase 1 family, polypeptide A3 [K00699; EC 2.4.1.17]
- MGST1 (103000988): microsomal glutathione S-transferase 1 [K00799; EC 2.5.1.18]
- 103002179: glutathione S-transferase alpha-4-like [K00799; EC 2.5.1.18]
- 103002828: glutathione S-transferase theta-4-like [K00799; EC 2.5.1.18]
- MGST2 (103003182): microsomal glutathione S-transferase 2 [K00799; EC 2.5.1.18]
- GSTO1 (103003545): glutathione S-transferase omega 1 [K00799; EC 2.5.1.18]
- 103003757: glutathione S-transferase theta-1-like [K00799; EC 2.5.1.18]
- GSTO2 (103004197): glutathione S-transferase omega 2 [K00799; EC 2.5.1.18]
- GSTA2 (103004957): glutathione S-transferase alpha 2 [K00799; EC 2.5.1.18]
- GSTA4 (103005234): glutathione S-transferase alpha 4 [K00799; EC 2.5.1.18]
- 103006745: microsomal glutathione S-transferase 2-like [K00799; EC 2.5.1.18]
- GSTM3 (103006828): glutathione S-transferase mu 3 [K00799; EC 2.5.1.18]
- GSTM4 (103007320): glutathione S-transferase mu 1 [K00799; EC 2.5.1.18]
- MGST3 (103018358): microsomal glutathione S-transferase 3 [K00799; EC 2.5.1.18]
- SULT1A1 (103002038): sulfotransferase family 1A member 1 [K01014; EC 2.8.2.1]
- EPHX1 (103003233): epoxide hydrolase 1 [K01253; EC 3.3.2.9]
- HPGDS (103019771): hematopoietic prostaglandin D synthase [K04097; EC 5.3.99.2, 2.5.1.18]
- 103008057: cytochrome P450 1A1-like [K07408; EC 1.14.14.1]
- 103007560: cytochrome P450 1A2-like [K07409; EC 1.14.14.1]
- 103004066: cytochrome P450 1B1-like [K07410; EC 1.14.14.1]
- 103017669: cytochrome P450 2C23-like [K07413; EC 1.14.14.1]
- 102997947: cytochrome P450 2E1-like [K07415; EC 1.14.14.-]
- 103014952: cytochrome P450 3A24-like [K07424; EC 1.14.14.1]
- SULT2A1 (103005028): sulfotransferase family 2A member 1 [K11822; EC 2.8.2.14]
- PTGS2 (102999195): prostaglandin-endoperoxide synthase 2 [K11987; EC 1.14.99.1]
- GSTK1 (103018773): glutathione S-transferase kappa 1 [K13299; EC 2.5.1.18]
- HSD11B1 (103004239): hydroxysteroid 11-beta dehydrogenase 1 [K15680; EC 1.1.1.146]
- HSD11B1L (103006723): hydroxysteroid 11-beta dehydrogenase 1 like [K15680; EC 1.1.1.146]
- 103003254: glutathione S-transferase P-like [K23790; EC 2.5.1.18]
- 103009177: glutathione S-transferase P-like [K23790; EC 2.5.1.18]

Name of this pathway: Chemical carcinogenesis - DNA adducts - Balaenoptera acutorostrata scammoni (minke whale)
KEGG pathway bacu05204
Class: Human Diseases > Cancer: overview
